EIF5A hypusination in Phainopepla nitens

Class: Protein modification. Proteins placed by automatic annotation (unreviewed entries).

Member: deoxyhypusine monooxygenase (EC 1.14.99.29). Genes: Dohh (PHANIT_R01399, A0A7L1TZW9)
  [eIF5A protein]-deoxyhypusine + AH2 + O2 = [eIF5A protein]-hypusine + A + H2O [RHEA:14101]
